Biotin biosynthesis in Streptomyces klenkii

Class: Cofactor biosynthesis. Proteins placed by automatic annotation (unreviewed entries).

Sub-pathway: 7,8-diaminononanoate from 8-amino-7-oxononanoate (SAM route)
Step 1 of 1: adenosylmethionine--8-amino-7-oxononanoate transaminase (EC 2.6.1.62). Genes: bioA (D7231_21910, A0A3B0B888)
  (8S)-8-amino-7-oxononanoate + S-adenosyl-L-methionine = S-adenosyl-4-methylsulfanyl-2-oxobutanoate + (7R,8S)-7,8-diammoniononanoate [RHEA:16861]

Sub-pathway: biotin from 7,8-diaminononanoate
Step 1 of 2: dethiobiotin synthase (EC 6.3.3.3). Genes: bioD (D7231_21905, A0A3B0BA69)
  (7R,8S)-7,8-diammoniononanoate + CO2 + ATP = (4R,5S)-dethiobiotin + ADP + phosphate + 3 H(+) [RHEA:15805]
Step 2 of 2: biotin synthase (EC 2.8.1.6). Genes: bioB (D7231_21915, A0A3B0BAP8)
  (4R,5S)-dethiobiotin + (sulfur carrier)-SH + 2 reduced [2Fe-2S]-[ferredoxin] + 2 S-adenosyl-L-methionine = (sulfur carrier)-H + biotin + 2 5'-deoxyadenosine + 2 L-methionine + 2 oxidized [2Fe-2S]-[ferredoxin] [RHEA:22060]
